Pyrimidine biosynthesis in Neobacillus drentensis JC05

Genome GCF_021560175.1 (Bacilli); 9 of 10 orthologous groups present.

- PyrB, Asparta (COG0540; Hte carbamoyltransferase, catalytic subunit): L1999_RS08360 (WP_235743121.1, 314 aa)
- AllB, Dihydroorotase (COG0044; EC 3.5.2.3): L1999_RS08365 (WP_235743122.1, 427 aa), L1999_RS10495 (WP_235743490.1, 472 aa)
  (S)-dihydroorotate + H2O = N-carbamoyl-L-aspartate + H(+)
- PyrD, Dihydroorotate dehydrogenase (COG0167; EC 1.3.5.2): L1999_RS08385 (WP_235743126.1, 313 aa), L1999_RS10490 (WP_235743489.1, 428 aa)
  (S)-dihydroorotate + a quinone = orotate + a quinol
- PyrE, Orotate phosphoribosyltransferase (COG0461; EC 2.4.2.10): L1999_RS08395 (WP_235743128.1, 217 aa)
  orotidine 5'-phosphate + diphosphate = orotate + 5-phospho-alpha-D-ribose 1-diphosphate
- PyrF, Orotidine-5'-phosphate decarboxylase (COG0284; EC 4.1.1.23): L1999_RS08390 (WP_235743127.1, 238 aa)
  orotidine 5'-phosphate + H(+) = UMP + CO2
- Adk, Adenylate kinase (COG0563; EC 2.7.4.3): L1999_RS00785 (WP_235741835.1, 216 aa)
  AMP + ATP = 2 ADP
- PyrH, Uridylate kinase (COG0528; EC 2.7.4.22): L1999_RS08660 (WP_235743166.1, 241 aa)
  UMP + ATP = UDP + ADP
- Ndk, Nucleoside diphosphate kinase (COG0105; EC 2.7.4.6): L1999_RS10400 (WP_235743474.1, 153 aa), L1999_RS20585 (WP_235740276.1, 148 aa)
  (1) a ribonucleoside 5'-diphosphate + ATP = a ribonucleoside 5'-triphosphate + ADP. (2) a 2'-deoxyribonucleoside 5'-diphosphate + ATP = a 2'-deoxyribonucleoside 5'-triphosphate + ADP
- PyrG, CTP synthase (UTP-ammonia lyase) (COG0504; EC 6.3.4.2): L1999_RS28650 (WP_235741613.1, 531 aa)
  UTP + L-glutamine + ATP + H2O = CTP + L-glutamate + ADP + phosphate + 2 H(+)
Not found in this genome: PyrC (COG0418)
